Organism: Salegentibacter mishustinae. Proteins placed by automatic annotation (unreviewed entries).

Sub-pathway: thiamine diphosphate from thiamine phosphate
Step 1 of 1: thiamine-phosphate kinase (EC 2.7.4.16). Genes: thiL (APR42_08820, A0A0Q9ZI46)
  thiamine phosphate + ATP = thiamine diphosphate + ADP [RHEA:15913]

Pathway: thiamine diphosphate biosynthesis (cofactor biosynthesis) in Salegentibacter mishustinae.
